NAD biosynthesis in Aminithiophilus ramosus J.5.4.2-T.3.5.2

Genome GCF_018069705.1 (Synergistota); 4 of 9 orthologous groups present.

- PncB, Nicotinate phosphoribosyltransferase (COG1488; EC 6.3.4.21): KAR29_RS02675 (WP_274374107.1, 346 aa)
  5-phospho-alpha-D-ribose 1-diphosphate + nicotinate + ATP + H2O = nicotinate beta-D-ribonucleotide + ADP + phosphate + diphosphate
- NadD, Nicotinate mononucleotide adenylyltransferase (COG1057; EC 2.7.7.18): KAR29_RS06820 (WP_274374840.1, 209 aa)
  nicotinate beta-D-ribonucleotide + ATP + H(+) = deamido-NAD(+) + diphosphate
- NadE, NAD+ synthase (COG0171; EC 6.3.1.5): KAR29_RS06955 (WP_274374866.1, 254 aa), KAR29_RS11660 (WP_274373156.1, 546 aa)
  deamido-NAD(+) + NH4(+) + ATP = AMP + diphosphate + NAD(+) + H(+)
- PncC, Nicotinamide mononucleotide deamidase (COG1546; EC 3.5.1.42): KAR29_RS06150 (WP_274374732.1, 223 aa)
  beta-nicotinamide D-ribonucleotide + H2O = nicotinate beta-D-ribonucleotide + NH4(+)
Not found in this genome: NadB (COG0029), NadA (COG0379), NadC (COG0157), NadR (COG1056), NadR3 (COG3172)
